Protein modification > targeting peptide maturation > mitochondrion
Triticum aestivum, MapMan bin assignment (PLAZA 5.0)

Identifier: 18.11.2
Parent bin: Protein modification > targeting peptide maturation
Child terms with annotated genes: Protein modification > targeting peptide maturation > mitochondrion > IMP inner mitochondrial membrane signal peptidase heterodimer (14); Protein modification > targeting peptide maturation > mitochondrion > MPP mitochondrial signal peptidase heterodimer (16); Protein modification > targeting peptide maturation > mitochondrion > preprotein processing peptidase (ICP55) (13); Protein modification > targeting peptide maturation > mitochondrion > mitochondrial intermediate peptidase (OCT1/MIP) (3); Protein modification > targeting peptide maturation > mitochondrion > preprotein processing peptidase (ATP23) (6); Protein modification > targeting peptide maturation > mitochondrion > targeting peptid degrading peptidase (PreP) (3)

Protein modification > targeting peptide maturation > mitochondrion > IMP inner mitochondrial membrane signal peptidase heterodimer (14):
LOC123043022, LOC123135446, LOC123129972, LOC123088146, LOC123098791, LOC123143039, LOC123093517, LOC123123006, LOC123048094, LOC123112704, TraesCS5D03G0697400, LOC123104402, LOC123105212, LOC123186883

Protein modification > targeting peptide maturation > mitochondrion > MPP mitochondrial signal peptidase heterodimer (16):
LOC123085064 LOC123061741 LOC123068904 LOC123182686 LOC123060373 LOC123070665 LOC123077432 TraesCS3A03G1216800 LOC123079079 LOC123140856 LOC123070376 LOC123061967 LOC123098263 LOC123080925 LOC123078833 LOC123092990

Protein modification > targeting peptide maturation > mitochondrion > preprotein processing peptidase (ICP55) (13):
LOC123040271, LOC123048423, LOC123102555, LOC123103554, LOC123110747, LOC123112541, LOC123119753, LOC123127388, LOC123137010, LOC123144452, LOC123180492, TraesCS1A03G0253600, TraesCS2B03G0159400

Protein modification > targeting peptide maturation > mitochondrion > mitochondrial intermediate peptidase (OCT1/MIP) (3):
- LOC123148916 (mitochondrial intermediate peptidase, mitochondrial)
- LOC123159030 (mitochondrial intermediate peptidase, mitochondrial)
- LOC123165915 (mitochondrial intermediate peptidase, mitochondrial)

Protein modification > targeting peptide maturation > mitochondrion > preprotein processing peptidase (ATP23) (6):
- LOC123189557 (mitochondrial inner membrane protease atp23)
- LOC123189555 (mitochondrial inner membrane protease ATP23)
- LOC123053672 (mitochondrial inner membrane protease ATP23)
- LOC123045786 (mitochondrial inner membrane protease atp23)
- LOC123045785 (mitochondrial inner membrane protease ATP23)
- LOC123053674 (mitochondrial inner membrane protease atp23)

Protein modification > targeting peptide maturation > mitochondrion > targeting peptid degrading peptidase (PreP) (3):
- LOC123128427 (presequence protease 1, chloroplastic/mitochondrial)
- LOC123138297 (presequence protease 1, chloroplastic/mitochondrial)
- LOC123145549 (presequence protease 1, chloroplastic/mitochondrial)
